TRNA-queuosine biosynthesis in Streptococcus salivarius K12

Class: tRNA modification. Proteins placed by automatic annotation (unreviewed entries).

Member: preQ1 synthase (EC 1.7.1.13). Genes: queF (RSSL_01180, J7TIJ0)
  7-aminomethyl-7-carbaguanine + 2 NADP(+) = 7-cyano-7-carbaguanine + 2 NADPH + 3 H(+) [RHEA:13409]
Member: tRNA-guanosine(34) preQ1 transglycosylase (EC 2.4.2.29). Genes: tgt (RSSL_00537, J7TUV8)
  7-aminomethyl-7-carbaguanine + guanosine(34) in tRNA = 7-aminomethyl-7-carbaguanosine(34) in tRNA + guanine [RHEA:24104]
Member: S-adenosylmethionine:tRNA ribosyltransferase-isomerase (EC 2.4.99.17). Genes: queA (RSSL_01683, J7SID2)
  7-aminomethyl-7-carbaguanosine(34) in tRNA + S-adenosyl-L-methionine = epoxyqueuosine(34) in tRNA + adenine + L-methionine + 2 H(+) [RHEA:32155]
